One subsystem of EMBL GEMs Pedobacter arcticus A12, a genome-scale metabolic model of Pedobacter arcticus A12: 7 reactions and 10 genes.
The model file names no subsystems; reactions are grouped by the subsystem or pathway that their identifiers have in BiGG, VMH, KEGG or MetaCyc, so a group may be only a fragment of its pathway.

- NADP+ + D-Serine <=> 2-Aminomalonate semialdehyde + H+ + NADPH in the cytosol. D-serine dehydrogenase, encoded by WP_017258380.1.
- NADP+ + L-Serine <=> 2-Aminomalonate semialdehyde + H+ + NADPH in the cytosol. L-serine dehydrogenase (EC 1.1.1.276), encoded by WP_017257791.1 or WP_017258380.1.
- L-Serine + 5,6,7,8-Tetrahydrofolate <=> Glycine + H2O + 5,10-Methylenetetrahydrofolate in the cytosol. Glycine hydroxymethyltransferase, reversible (EC 2.1.2.1), encoded by WP_017260272.1.
- Acetyl-CoA + Glycine <=> L-2-Amino-3-oxobutanoate + CoA in the cytosol. Glycine C-acetyltransferase (EC 2.3.1.37), encoded by WP_017257489.1 or WP_017259685.1.
- 3-Phospho-D-glycerate + NAD+ => 3-Phosphohydroxypyruvate + H+ + NADH in the cytosol. Phosphoglycerate dehydrogenase (EC 1.1.1.95), encoded by WP_017256843.1 or WP_017260126.1 or WP_026063309.1.
- 3-Phosphohydroxypyruvate + L-Glutamate => 2-Oxoglutarate + O-Phospho-L-serine in the cytosol. Phosphoserine transaminase (EC 2.6.1.52), encoded by WP_017259132.1.
- L-Serine => Ammonium + Pyruvate in the cytosol. L-serine deaminase (EC 4.3.1.19), encoded by WP_017259246.1.

Genes: WP_017258380.1, WP_017260272.1, WP_017257489.1, WP_017259685.1, WP_017257791.1, WP_017256843.1, WP_017260126.1, WP_026063309.1, WP_017259132.1, WP_017259246.1

Subsystem: Glycine and Serine Metabolism